ONIVA03G40610 targets
Oryza nivara, PlantRegMap

Method: promoter scan with the factor's binding motif, no further support

Genes with the motif in their promoter (248):
EPlONIG00000000625, EPlONIG00000001121, EPlONIG00000001122, EPlONIG00000001156, EPlONIG00000001527, EPlONIG00000001929, ONIVA01G02050, ONIVA01G03400, ONIVA01G03440, ONIVA01G04100, ONIVA01G04460, ONIVA01G07200, ONIVA01G09200, ONIVA01G14280, ONIVA01G14770, ONIVA01G16850, ONIVA01G17930, ONIVA01G20120, ONIVA01G21140, ONIVA01G22240, ONIVA01G22370, ONIVA01G23040, ONIVA01G25160, ONIVA01G26420, ONIVA01G26560,
ONIVA01G30870, ONIVA01G31140, ONIVA01G32480, ONIVA01G35820, ONIVA01G36780, ONIVA01G39160, ONIVA01G39260, ONIVA01G40530, ONIVA01G44110, ONIVA01G44670, ONIVA01G47560, ONIVA01G49310, ONIVA01G50710, ONIVA01G51300, ONIVA02G00770, ONIVA02G01660, ONIVA02G04230, ONIVA02G05160, ONIVA02G09810, ONIVA02G13280, ONIVA02G14300, ONIVA02G14820, ONIVA02G16810, ONIVA02G16910, ONIVA02G17660,
ONIVA02G21370, ONIVA02G21930, ONIVA02G23590, ONIVA02G24260, ONIVA02G24270, ONIVA02G24570, ONIVA02G24630, ONIVA02G25020, ONIVA02G29050, ONIVA02G30330, ONIVA02G30900, ONIVA02G31230, ONIVA02G33670, ONIVA02G36050, ONIVA02G37040, ONIVA02G39900, ONIVA02G39910, ONIVA03G00330, ONIVA03G00740, ONIVA03G08470, ONIVA03G08590, ONIVA03G08890, ONIVA03G13080, ONIVA03G13680, ONIVA03G13940,
ONIVA03G14720, ONIVA03G18540, ONIVA03G21710, ONIVA03G23650, ONIVA03G26380, ONIVA03G27240, ONIVA03G28120, ONIVA03G28810, ONIVA03G30230, ONIVA03G30560, ONIVA03G31270, ONIVA03G32040, ONIVA03G32800, ONIVA03G33200, ONIVA03G33520, ONIVA03G33780, ONIVA03G34530, ONIVA03G35880, ONIVA03G39320, ONIVA03G40010, ONIVA04G00650, ONIVA04G04060, ONIVA04G05310, ONIVA04G05340, ONIVA04G06150,
ONIVA04G06420, ONIVA04G09120, ONIVA04G09970, ONIVA04G12710, ONIVA04G14380, ONIVA04G15660, ONIVA04G16550, ONIVA04G18460, ONIVA04G18590, ONIVA04G18890, ONIVA04G19000, ONIVA04G19360, ONIVA04G24010, ONIVA04G24230, ONIVA04G25110, ONIVA04G25120, ONIVA04G26090, ONIVA04G28370, ONIVA04G29890, ONIVA04G29900, ONIVA05G01360, ONIVA05G01440, ONIVA05G03800, ONIVA05G06110, ONIVA05G06200,
ONIVA05G07010, ONIVA05G07950, ONIVA05G08240, ONIVA05G08490, ONIVA05G08500, ONIVA05G10410, ONIVA05G12640, ONIVA05G12960, ONIVA05G14250, ONIVA05G14340, ONIVA05G18590, ONIVA05G20890, ONIVA05G20930, ONIVA05G21330, ONIVA05G22450, ONIVA05G23100, ONIVA05G24690, ONIVA05G24870, ONIVA05G28970, ONIVA06G00750, ONIVA06G00890, ONIVA06G01890, ONIVA06G03330, ONIVA06G05850, ONIVA06G06480,
ONIVA06G07020, ONIVA06G07190, ONIVA06G11390, ONIVA06G12120, ONIVA06G13390, ONIVA06G13620, ONIVA06G15060, ONIVA06G15690, ONIVA06G15700, ONIVA06G15900, ONIVA06G16320, ONIVA06G18110, ONIVA06G18460, ONIVA06G20660, ONIVA06G24250, ONIVA06G25000, ONIVA06G26990, ONIVA06G27330, ONIVA06G30620, ONIVA07G00350, ONIVA07G00570, ONIVA07G00590, ONIVA07G00870, ONIVA07G04320, ONIVA07G04810,
ONIVA07G05130, ONIVA07G06430, ONIVA07G07830, ONIVA07G08280, ONIVA07G10850, ONIVA07G11040, ONIVA07G12500, ONIVA07G16750, ONIVA07G17290, ONIVA07G21140, ONIVA07G21200, ONIVA07G22690, ONIVA07G23060, ONIVA07G23530, ONIVA07G23540, ONIVA07G27020, ONIVA08G03760, ONIVA08G05080, ONIVA08G06090, ONIVA08G06370, ONIVA08G07090, ONIVA08G09440, ONIVA08G12020, ONIVA08G12050, ONIVA08G17930,
ONIVA08G19510, ONIVA08G19610, ONIVA08G20560, ONIVA08G21080, ONIVA08G23140, ONIVA08G23910, ONIVA08G25980, ONIVA08G26840, ONIVA09G02240, ONIVA09G03750, ONIVA09G05650, ONIVA09G08170, ONIVA09G11060, ONIVA09G11880, ONIVA09G13020, ONIVA09G13470, ONIVA09G13700, ONIVA09G16450, ONIVA09G17380, ONIVA10G02420, ONIVA10G03630, ONIVA10G03660, ONIVA10G08550, ONIVA10G08690, ONIVA10G11760,
ONIVA10G11840, ONIVA10G11870, ONIVA10G12090, ONIVA10G16620, ONIVA10G16630, ONIVA10G17240, ONIVA10G17300, ONIVA10G17600, ONIVA11G01680, ONIVA11G11610, ONIVA11G12530, ONIVA11G17940, ONIVA11G19840, ONIVA11G20310, ONIVA11G21300, ONIVA11G22780, ONIVA12G00630, ONIVA12G03260, ONIVA12G04780, ONIVA12G06230, ONIVA12G11330, ONIVA12G17970, ONIVA12G18210
